Pathway: Valine, leucine and isoleucine degradation - Streptomyces coeruleorubidus
KEGG pathway scoe00280
Organism: Streptomyces coeruleorubidus (Prokaryotes > Bacteria > Actinomycetota > Streptomyces)
Genes are placed on KEGG's reference pathway by orthology. The organism may not use every step.
Class: Metabolism > Amino acid metabolism

[Propanoyl-CoA metabolism, propanoyl-CoA => succinyl-CoA (module M00741, complete in this genome)]
(1) Propanoyl-CoA => (S)-Methylmalonyl-CoA. ATP + Propanoyl-CoA + HCO3- <=> ADP + Orthophosphate + (S)-Methylmalonyl-CoA (R01859, EC 6.4.1.3). Catalysed by propionyl-CoA carboxylase beta subunit: CP976_39740; acetyl-CoA/propionyl-CoA/long-chain acyl-CoA carboxylase, biotin carboxylase, biotin carboxyl carrier protein: CP976_27310; propionyl-CoA/long-chain acyl-CoA carboxylase carboxyl transferase subunit: CP976_27335; acyl-CoA carboxylase epsilon subunit: CP976_27330.
(2) (S)-Methylmalonyl-CoA <=> (R)-Methylmalonyl-CoA. (R)-Methylmalonyl-CoA <=> (S)-Methylmalonyl-CoA (R02765, EC 5.1.99.1). Catalysed by methylmalonyl-CoA/ethylmalonyl-CoA epimerase: mce (CP976_29640).
(3) (R)-Methylmalonyl-CoA <=> Succinyl-CoA (R00833, EC 5.4.99.2). Catalysed by methylmalonyl-CoA mutase: CP976_34565, CP976_34570; methylmalonyl-CoA mutase, N-terminal domain: CP976_27040.

[Leucine degradation, leucine => acetoacetate + acetyl-CoA (module M00036, partly present)]
(1) L-Leucine <=> 4-Methyl-2-oxopentanoate. L-Leucine + 2-Oxoglutarate <=> 4-Methyl-2-oxopentanoate + L-Glutamate (R01090, EC 2.6.1.42). Catalysed by branched-chain amino acid aminotransferase: CP976_08730, CP976_30495.
(2) 4-Methyl-2-oxopentanoate + Enzyme N6-(lipoyl)lysine => [Dihydrolipoyllysine-residue (2-methylpropanoyl)transferase] S-(3-methylbutanoyl)dihydrolipoyllysine. 4-Methyl-2-oxopentanoate + Thiamin diphosphate <=> 3-Methyl-1-hydroxybutyl-ThPP + CO2 (R07601, EC 1.2.4.4). Catalysed by 2-oxoisovalerate dehydrogenase E1 component subunit alpha: pdhA (CP976_22280), pdhA (CP976_22345); 2-oxoisovalerate dehydrogenase E1 component subunit beta: CP976_22285, CP976_22350. Then: 3-Methyl-1-hydroxybutyl-ThPP + Enzyme N6-(lipoyl)lysine <=> [Dihydrolipoyllysine-residue (2-methylpropanoyl)transferase] S-(3-methylbutanoyl)dihydrolipoyllysine + Thiamin diphosphate (R07602, EC 1.2.4.4). Catalysed by 2-oxoisovalerate dehydrogenase E1 component subunit alpha: pdhA; 2-oxoisovalerate dehydrogenase E1 component subunit beta: CP976_22285, CP976_22350.
(3) [Dihydrolipoyllysine-residue (2-methylpropanoyl)transferase] S-(3-methylbutanoyl)dihydrolipoyllysine => 3-Methylbutanoyl-CoA + Enzyme N6-(dihydrolipoyl)lysine. 3-Methylbutanoyl-CoA + Enzyme N6-(dihydrolipoyl)lysine <=> CoA + [Dihydrolipoyllysine-residue (2-methylpropanoyl)transferase] S-(3-methylbutanoyl)dihydrolipoyllysine (R04097, EC 2.3.1.168). Catalysed by 2-oxoisovalerate dehydrogenase E2 component (dihydrolipoyl transacylase): CP976_22290, CP976_22355.
(4) Enzyme N6-(dihydrolipoyl)lysine => Enzyme N6-(lipoyl)lysine. Enzyme N6-(dihydrolipoyl)lysine + NAD+ <=> Enzyme N6-(lipoyl)lysine + NADH + H+ (R07618, EC 1.8.1.4). Catalysed by dihydrolipoyl dehydrogenase: lpdA (CP976_12605).
(5) From the product of step 3: 3-Methylbutanoyl-CoA => 3-Methylcrotonyl-CoA. 3-Methylbutanoyl-CoA + FAD <=> 3-Methylcrotonyl-CoA + FADH2 (R04095, EC 1.3.8.7). Catalysed by acyl-CoA dehydrogenase: CP976_03030, CP976_03780, CP976_09570.
(6) 3-Methylcrotonyl-CoA => 3-Methylglutaconyl-CoA. ATP + 3-Methylcrotonyl-CoA + HCO3- <=> ADP + Orthophosphate + 3-Methylglutaconyl-CoA (R04138, EC 6.4.1.4). Catalysed by 3-methylcrotonyl-CoA carboxylase alpha subunit: CP976_16185; 3-methylcrotonyl-CoA carboxylase beta subunit: CP976_16180.
(7) 3-Methylglutaconyl-CoA <=> (S)-3-Hydroxy-3-methylglutaryl-CoA. Reaction R02085. No gene is listed for this step.
(8) (S)-3-Hydroxy-3-methylglutaryl-CoA => Acetoacetate. (S)-3-Hydroxy-3-methylglutaryl-CoA <=> Acetyl-CoA + Acetoacetate (R01360, EC 4.1.3.4). Catalysed by hydroxymethylglutaryl-CoA lyase: CP976_16190.

[Further reactions]
3-Methyl-2-oxobutanoic acid + Thiamin diphosphate => 2-Methyl-1-hydroxypropyl-ThPP. 3-Methyl-2-oxobutanoic acid + Thiamin diphosphate <=> 2-Methyl-1-hydroxypropyl-ThPP + CO2 (R07599, EC 1.2.4.4). Catalysed by 2-oxoisovalerate dehydrogenase E1 component subunit alpha: pdhA; 2-oxoisovalerate dehydrogenase E1 component subunit beta: CP976_22285, CP976_22350.
2-Methyl-1-hydroxypropyl-ThPP + Enzyme N6-(lipoyl)lysine <=> [Dihydrolipoyllysine-residue (2-methylpropanoyl)transferase] S-(2-methylpropanoyl)dihydrolipoyllysine + Thiamin diphosphate (R07600, EC 1.2.4.4). Catalysed by 2-oxoisovalerate dehydrogenase E1 component subunit alpha: pdhA; 2-oxoisovalerate dehydrogenase E1 component subunit beta: CP976_22285, CP976_22350.
(S)-3-Methyl-2-oxopentanoic acid + Thiamin diphosphate => 2-Methyl-1-hydroxybutyl-ThPP. (S)-3-Methyl-2-oxopentanoic acid + Thiamin diphosphate <=> 2-Methyl-1-hydroxybutyl-ThPP + CO2 (R07603, EC 1.2.4.4). Catalysed by 2-oxoisovalerate dehydrogenase E1 component subunit alpha: pdhA; 2-oxoisovalerate dehydrogenase E1 component subunit beta: CP976_22285, CP976_22350.
Enzyme N6-(lipoyl)lysine + 2-Methyl-1-hydroxybutyl-ThPP => [Dihydrolipoyllysine-residue (2-methylpropanoyl)transferase] S-(2-methylbutanoyl)dihydrolipoyllysine + Thiamin diphosphate. 2-Methyl-1-hydroxybutyl-ThPP + Enzyme N6-(lipoyl)lysine <=> [Dihydrolipoyllysine-residue (2-methylpropanoyl)transferase] S-(2-methylbutanoyl)dihydrolipoyllysine + Thiamin diphosphate (R07604, EC 1.2.4.4). Catalysed by 2-oxoisovalerate dehydrogenase E1 component subunit alpha: pdhA; 2-oxoisovalerate dehydrogenase E1 component subunit beta: CP976_22285, CP976_22350.
[Dihydrolipoyllysine-residue (2-methylpropanoyl)transferase] S-(2-methylbutanoyl)dihydrolipoyllysine => (S)-2-Methylbutanoyl-CoA + Enzyme N6-(dihydrolipoyl)lysine. (S)-2-Methylbutanoyl-CoA + Enzyme N6-(dihydrolipoyl)lysine <=> CoA + [Dihydrolipoyllysine-residue (2-methylpropanoyl)transferase] S-(2-methylbutanoyl)dihydrolipoyllysine (R03174, EC 2.3.1.168). Catalysed by 2-oxoisovalerate dehydrogenase E2 component (dihydrolipoyl transacylase): CP976_22290, CP976_22355.
(S)-2-Methylbutanoyl-CoA => 2-Methylbut-2-enoyl-CoA. (S)-2-Methylbutanoyl-CoA + Acceptor <=> 2-Methylbut-2-enoyl-CoA + Reduced acceptor (R03172, EC 1.3.8.1, 1.3.8.5, 1.3.8.7). Catalysed by butyryl-CoA dehydrogenase: CP976_09640; acyl-CoA dehydrogenase: CP976_03030, CP976_03780, CP976_09570; short-chain 2-methylacyl-CoA dehydrogenase: CP976_16195.
2-Methylbut-2-enoyl-CoA => (2S,3S)-3-Hydroxy-2-methylbutanoyl-CoA. (2S,3S)-3-Hydroxy-2-methylbutanoyl-CoA <=> 2-Methylbut-2-enoyl-CoA + H2O (R04204, EC 4.2.1.17). Catalysed by enoyl-CoA hydratase: CP976_30100; 3-hydroxyacyl-CoA dehydrogenase / enoyl-CoA hydratase / 3-hydroxybutyryl-CoA epimerase: CP976_36955.
(2S,3S)-3-Hydroxy-2-methylbutanoyl-CoA <=> 2-Methylacetoacetyl-CoA. (2S,3S)-3-Hydroxy-2-methylbutanoyl-CoA + NAD+ <=> 2-Methylacetoacetyl-CoA + NADH + H+ (R04203, EC 1.1.1.35). Catalysed by 3-hydroxyacyl-CoA dehydrogenase / enoyl-CoA hydratase / 3-hydroxybutyryl-CoA epimerase: CP976_36955.
2-Methylacetoacetyl-CoA => Propanoyl-CoA + Acetyl-CoA. Propanoyl-CoA + Acetyl-CoA <=> CoA + 2-Methylacetoacetyl-CoA (R00927, EC 2.3.1.16). Catalysed by acetyl-CoA acyltransferase: CP976_03060, CP976_07550, CP976_11710, CP976_13635, CP976_33235.
Acetyl-CoA <=> Acetoacetyl-CoA. 2 Acetyl-CoA <=> CoA + Acetoacetyl-CoA (R00238, EC 2.3.1.16, 2.3.1.9). Catalysed by acetyl-CoA C-acetyltransferase: CP976_03060, CP976_11710, CP976_13635, CP976_01040, CP976_03940, CP976_18015, CP976_25145, CP976_29645, CP976_36950; acetyl-CoA acyltransferase: CP976_03060, CP976_07550, CP976_11710, CP976_13635, CP976_33235.
[Dihydrolipoyllysine-residue (2-methylpropanoyl)transferase] S-(2-methylpropanoyl)dihydrolipoyllysine => 2-Methylpropanoyl-CoA + Enzyme N6-(dihydrolipoyl)lysine. 2-Methylpropanoyl-CoA + Enzyme N6-(dihydrolipoyl)lysine <=> CoA + [Dihydrolipoyllysine-residue (2-methylpropanoyl)transferase] S-(2-methylpropanoyl)dihydrolipoyllysine (R02662, EC 2.3.1.168). Catalysed by 2-oxoisovalerate dehydrogenase E2 component (dihydrolipoyl transacylase): CP976_22290, CP976_22355.
2-Methylpropanoyl-CoA => 2-Methylprop-2-enoyl-CoA. 2-Methylpropanoyl-CoA + Acceptor <=> 2-Methylprop-2-enoyl-CoA + Reduced acceptor (R02661, EC 1.3.8.1, 1.3.8.5, 1.3.8.7). Catalysed by butyryl-CoA dehydrogenase: CP976_09640; acyl-CoA dehydrogenase: CP976_03030, CP976_03780, CP976_09570; short-chain 2-methylacyl-CoA dehydrogenase: CP976_16195.
2-Methylprop-2-enoyl-CoA => (S)-3-Hydroxyisobutyryl-CoA. 2-Methylprop-2-enoyl-CoA + H2O <=> (S)-3-Hydroxyisobutyryl-CoA (R04224, EC 4.2.1.17). Catalysed by enoyl-CoA hydratase: CP976_30100; 3-hydroxyacyl-CoA dehydrogenase / enoyl-CoA hydratase / 3-hydroxybutyryl-CoA epimerase: CP976_36955.
(S)-3-Hydroxyisobutyrate <=> (S)-Methylmalonate semialdehyde. (S)-3-Hydroxyisobutyrate + NAD+ <=> (S)-Methylmalonate semialdehyde + NADH + H+ (R05066, EC 1.1.1.31). Catalysed by 3-hydroxyisobutyrate dehydrogenase: CP976_04550.
(S)-Methylmalonate semialdehyde => Methylmalonate. (S)-Methylmalonate semialdehyde + NAD+ + H2O <=> Methylmalonate + NADH + H+ (R03869, EC 1.2.1.3). Catalysed by aldehyde dehydrogenase (NAD+): CP976_03010, CP976_09670, CP976_13565, CP976_24255, CP976_27265.
Methylmalonate => (R)-Methylmalonyl-CoA. Methylmalonate + CoA + ATP <=> (R)-Methylmalonyl-CoA + AMP + Diphosphate (R03383, EC 6.2.1.-). Catalysed by malonyl-CoA/methylmalonyl-CoA synthetase: CP976_14250.
3-Methylcrotonyl-CoA <=> 3-Hydroxyisovaleryl-CoA. 3-Hydroxyisovaleryl-CoA <=> 3-Methylcrotonyl-CoA + H2O (R04137, EC 4.2.1.17). Catalysed by enoyl-CoA hydratase: CP976_30100; 3-hydroxyacyl-CoA dehydrogenase / enoyl-CoA hydratase / 3-hydroxybutyryl-CoA epimerase: CP976_36955.
Acetoacetate <=> Acetoacetyl-CoA. Succinyl-CoA + Acetoacetate <=> Succinate + Acetoacetyl-CoA (R00410, EC 2.8.3.5). Catalysed by 3-oxoacid CoA-transferase subunit A: CP976_36815; 3-oxoacid CoA-transferase subunit B: CP976_36810.
Acetoacetate => Acetoacetyl-CoA. ATP + Acetoacetate + CoA <=> AMP + Diphosphate + Acetoacetyl-CoA (R01357, EC 6.2.1.16). Catalysed by acetoacetyl-CoA synthetase: CP976_05855, CP976_07915.
L-Valine <=> 3-Methyl-2-oxobutanoic acid. L-Valine + 2-Oxoglutarate <=> 3-Methyl-2-oxobutanoic acid + L-Glutamate (R01214, EC 2.6.1.42). Catalysed by branched-chain amino acid aminotransferase: CP976_08730, CP976_30495.
L-Valine <=> 3-Methyl-2-oxobutanoic acid. L-Valine + H2O + NAD+ <=> 3-Methyl-2-oxobutanoic acid + Ammonia + NADH + H+ (R01434, EC 1.4.1.23). Catalysed by valine dehydrogenase (NAD+): CP976_21095.
2-Methyl-3-oxopropanoate => Propanoyl-CoA. 2-Methyl-3-oxopropanoate + CoA + NAD+ <=> Propanoyl-CoA + CO2 + NADH + H+ (R00922, EC 1.2.1.27). Catalysed by malonate-semialdehyde dehydrogenase (acetylating) / methylmalonate-semialdehyde dehydrogenase: mmsA (CP976_15855), CP976_37425.
L-Isoleucine <=> (S)-3-Methyl-2-oxopentanoic acid. L-Isoleucine + 2-Oxoglutarate <=> (S)-3-Methyl-2-oxopentanoic acid + L-Glutamate (R02199, EC 2.6.1.42). Catalysed by branched-chain amino acid aminotransferase: CP976_08730, CP976_30495.
L-3-Aminoisobutanoate <=> (S)-Methylmalonate semialdehyde. L-3-Aminoisobutanoate + 2-Oxoglutarate <=> (S)-Methylmalonate semialdehyde + L-Glutamate (R04188, EC 2.6.1.22). Catalysed by 4-aminobutyrate aminotransferase / (S)-3-amino-2-methylpropionate transaminase / 5-aminovalerate transaminase: gabT (CP976_31250).

[Modules complete in this genome]
Propanoyl-CoA metabolism, propanoyl-CoA => succinyl-CoA (M00741)
